# Mycobacterium intracellulare subsp. chimaera AH16

Carbohydrate-active enzymes of this genome, by CAZy family (locus or protein name [GenBank protein]).
Taxonomy ID: 222805
Lineage: cellular organisms; Bacteria; Bacillati; Actinomycetota; Actinomycetes; Mycobacteriales; Mycobacteriaceae; Mycobacterium; Mycobacterium avium complex (MAC); Mycobacterium intracellulare
Glycoside Hydrolases (GH) in 43 proteins; GlycosylTransferases (GT) in 51 proteins; Carbohydrate Esterases (CE) in 17 proteins; Carbohydrate-Binding Modules (CBM) in 6 proteins

GH3
  AN480_25510 [AOS94066.1]
  AN480_25090 [AOS94013.1]
GH5
  AN480_01475 [AOS90437.1]
  AN480_11420 [AOS91920.1]
GH6
  AN480_01455 [AOS90436.1]
GH13
  AN480_26045 [AOS94689.1]
  AN480_07940 [AOS91396.1]
  AN480_14045 [AOS92304.1]
  AN480_15900 [AOS92589.1]
  AN480_08670 [AOS91504.1]
GH15
  AN480_28735 [AOS95017.1]
  AN480_09035 [AOS91561.1]
  AN480_15330 [AOS92505.2]
GH16
  AN480_24700 [AOS93952.1]
  AN480_13645 [AOS92241.1]
GH23
  AN480_28280 [AOS94942.1]
GH38
  AN480_22940 [APD84367.1]
GH57
  AN480_19550 [APD84291.1]
GH65
  AN480_22155 [AOS93556.1]
GH76
  AN480_24445 [AOS93915.1]
GH77
  AN480_14490 [AOS92375.1]
GH92
  AN480_23130 [AOS93708.1]
GH172
  AN480_01635 [AOS94286.1]
GH178
  AN480_13575 [AOS92231.1]
GH183
  AN480_05710 [AOS91056.1]
  AN480_01775 [APD83856.1]
GHnc
  AN480_19230 [AOS93104.1]
  AN480_08775 [AOS94398.1]
  AN480_02940 [AOS94307.1]
  AN480_03455 [AOS90729.1]
  AN480_07415 [AOS91326.1]
  AN480_13950 [AOS92288.1]
  AN480_26600 [AOS94242.1]
  AN480_06405 [APD83973.1]
  AN480_29860 [APD84574.1]
  AN480_08435 [AOS91473.1]
  AN480_13145 [AOS92170.1]
  AN480_13560 [AOS92228.1]
  AN480_13255 [APD84128.1]
GT1
  AN480_13525 [AOS92222.1]
  AN480_19655 [AOS93171.1]
  AN480_06225 (fragment) [AOS91139.1]
  AN480_16230 [AOS92638.1]
  AN480_06735 (fragment) [AOS91217.1]
  AN480_18335 [AOS94563.1]
  AN480_16255 (fragment) [AOS92642.1]
  AN480_16260 [AOS92643.1]
  AN480_16235 [AOS92639.1]
  AN480_06230 (fragment) [AOS91140.1]
GT2
  AN480_23505 [AOS93766.1]
  AN480_12290 [AOS92057.1]
  AN480_01240 [AOS90404.1]
  AN480_21465 [AOS93453.1]
  AN480_02190 [AOS90536.1]
  AN480_22755 [AOS93656.1]
  AN480_01105 [AOS90383.1]
  AN480_24210 [AOS93880.2]
GT4
  AN480_11640 [AOS94446.1]
  AN480_06200 [AOS91135.1]
  AN480_25275 [AOS94037.1]
  AN480_23780 [AOS93812.1]
  AN480_11000 [AOS91857.1]
  AN480_23395 [AOS93749.1]
  AN480_17635 [AOS92857.1]
  AN480_19555 [AOS94581.1]
  AN480_20560 [AOS93312.1]
  AN480_13565 [AOS92229.1]
  AN480_04895 [APD83938.1]
  AN480_07355 [APD83994.1]
GT20
  AN480_02870 [AOS90639.1]
GT28
  AN480_11795 [AOS91980.1]
GT35
  AN480_07945 [AOS91397.1]
GT39
  AN480_06145 [APD83967.1]
GT51
  AN480_00360 [APD83809.1]
  AN480_01980 [APD83865.1]
GT53
  AN480_01175 [AOS90394.1]
  AN480_01200 [APD83840.1]
  AN480_01180 [APD83839.1]
GT81
  AN480_07340 [AOS91313.2]
GT83
  AN480_15525 [AOS94521.1]
  AN480_24695 [APD84411.1]
GT85
  AN480_01205 [AOS90398.1]
GT87
  AN480_07100 (PimE) [AOS94370.1]
  AN480_11675 (fragment) [AOS91963.1]
GT89
  AN480_01120 [AOS90386.1]
GT119
  AN480_11790 [AOS91979.1]
  AN480_00120 [AOS90242.1]
GTnc
  AN480_06235 [AOS94352.1]
GTnc+GT4
  AN480_06240 [AOS91141.1]
CE1
  AN480_13940 [AOS92287.1]
  AN480_01130 [AOS94276.1]
  AN480_26030 [AOS94155.1]
  AN480_01125 [AOS90387.1]
CE4
  AN480_06700 [AOS91212.1]
CE5
  AN480_13345 [AOS94486.1]
  AN480_01670 [AOS90464.1]
  AN480_22390 [AOS93593.1]
  AN480_13475 [AOS92216.1]
  AN480_21775 [AOS93498.1]
  AN480_13320 [APD84131.1]
  AN480_22395 [AOS93594.2]
  AN480_11160 [APD84082.1]
  AN480_13585 [APD84140.1]
CE9
  AN480_21900 [AOS93518.1]
CE14
  AN480_06645 [AOS91204.1]
  AN480_07155 [APD83989.1]
CBM2
  AN480_13180 [AOS92177.2]
  AN480_13285 [APD84129.1]
CBM48+GH13
  AN480_07935 [AOS91395.1]
  AN480_15905 [AOS92590.1]
  AN480_20705 [AOS93337.1]
  AN480_15895 [APD84205.1]